TCA cycle in Bradyrhizobium erythrophlei GAS242
Subsystem of EMBL GEMs Bradyrhizobium erythrophlei GAS242, a genome-scale metabolic model of Bradyrhizobium erythrophlei GAS242. It holds 3 reactions and 7 genes.
The model file names no subsystems; reactions are grouped by the subsystem or pathway that their identifiers have in BiGG, VMH, KEGG or MetaCyc, so a group may be only a fragment of its pathway.

reaction | equation | compartment | EC | gene rule | PMID
PC: Pyruvate carboxylase | ATP + Bicarbonate + Pyruvate -> ADP + H+ + Oxaloacetate + Phosphate | cytosol | 6.4.1.1 | WP_079568908.1 or (WP_079570303.1 and WP_079570847.1) | -
PDHcr: Pyruvate dehydrogenase (dihydrolipoamide dehydrogenase) reversible | NAD+ + Dihydrolipoamide -> H+ + NADH + Lipoamide | cytosol | 1.8.1.4 | WP_079565274.1 or WP_079565996.1 or WP_079569834.1 | -
AKGDa: Oxoglutarate dehydrogenase (lipoamide) | 2-Oxoglutarate + H+ + Lipoamide <-> CO2 + S Succinyldihydrolipoamide | cytosol | 1.2.4.2 | WP_079565993.1 | -